Nucleotide excision repair - Actinoplanes oblitus
KEGG pathway aou03420
Organism: Actinoplanes oblitus (Prokaryotes > Bacteria > Actinomycetota > Actinoplanes)
Genes are placed on KEGG's reference pathway by orthology. The organism may not use every step.
Only part of this genome's gene assignments is listed here.
Class: Genetic Information Processing > Replication and repair

Genes:
* ligA (ACTOB_003248): NAD-dependent DNA ligase LigA [K01972; EC 6.5.1.2]
* ligA (ACTOB_007675): NAD-dependent DNA ligase LigA [K01972; EC 6.5.1.2]
* polA (ACTOB_001784): DNA polymerase I [K02335; EC 2.7.7.7]
* pcrA (ACTOB_000726): DNA helicase PcrA [K03657; EC 5.6.2.4]
* ACTOB_007949: ATP-dependent DNA helicase UvrD2 [K03657; EC 5.6.2.4]
* ACTOB_007963: ATP-dependent DNA helicase [K03657; EC 5.6.2.4]
* uvrA (ACTOB_001808): excinuclease ABC subunit UvrA [K03701]
* uvrB (ACTOB_001791): excinuclease ABC subunit UvrB [K03702]
* uvrC (ACTOB_001810): excinuclease ABC subunit UvrC [K03703]
* mfd (ACTOB_000762): transcription-repair coupling factor [K03723; EC 5.6.2.4]
* ACTOB_000318: DEAD/DEAH box helicase [K10843; EC 5.6.2.4]
